Serine biosynthesis in Hydrogenobacter thermophilus TK-6

Genome GCF_000164905.1 (Aquificota); 2 of 4 orthologous groups present.

- SerA, Phosphoglycerate dehydrogenase (COG0111; EC 1.1.1.95): HYDTH_RS09355 (WP_012964490.1, 530 aa)
  (2R)-3-phosphoglycerate + NAD(+) = 3-phosphooxypyruvate + NADH + H(+)
- GlyA, Glycine/serine hydroxymethyltransferase (COG0112; EC 2.1.2.1): HYDTH_RS09190 (WP_012964456.1, 427 aa)
  (6R)-5,10-methylene-5,6,7,8-tetrahydrofolate + glycine + H2O = (6S)-5,6,7,8-tetrahydrofolate + L-serine
Not found in this genome: SerC (COG1932), SerB (COG0560)
